Thiamine metabolism in unclassified Blautia (metagenomic species pangenome msp_0558)
Subsystem of Gut microbiome atlas model msp_0558, a genome-scale metabolic model of unclassified Blautia (metagenomic species pangenome msp_0558). It holds 9 reactions.
The model file names no subsystems; reactions are grouped by the subsystem or pathway that their identifiers have in BiGG, VMH, KEGG or MetaCyc, so a group may be only a fragment of its pathway.

- ATP + Toxopyrimidine -> ADP + 4-Amino-5-phosphomethyl-2-methylpyrimidine in the cytosol. ATP:4-amino-5-hydroxymethyl-2-methylpyrimidine 5-phosphotransferase (EC 2.7.1.49), no gene assigned.
- ATP + 4-Amino-5-phosphomethyl-2-methylpyrimidine <-> ADP + 4-Amino-2-methyl-5-diphosphomethylpyrimidine in the cytosol. ATP:4-amino-2-methyl-5-phosphomethylpyrimidine phosphotransferase (EC 2.7.4.7), no gene assigned.
- H+ + 4-Methyl-5--2-phosphoethyl-thiazole + 4-Amino-2-methyl-5-diphosphomethylpyrimidine <-> PPi + Thiamine phosphate in the cytosol. 2-Methyl-4-amino-5-hydroxymethylpyrimidine-diphosphate:4-methyl-5- (EC 2.5.1.3), no gene assigned.
- H2O + Thiamine phosphate -> Phosphate + H+ + Thiamin in the cytosol. thiamin phosphatase, extracellular (EC 3.1.3.-, 3.1.3.2), no gene assigned.
- ATP + Thiamin -> AMP + TPP in the cytosol. ATP:thiamin pyrophosphotransferase (EC 2.7.6.2), no gene assigned.
- H2O + TPP -> Phosphate + H+ + Thiamine phosphate in the cytosol. Thiamin diphosphate phosphohydrolase (EC 3.6.1.15), no gene assigned.
- ATP + TPP <-> ADP + Thiamin triphosphate in the cytosol. ATP:thiamin pyrophosphotransferase (EC 2.7.4.15, 2.7.6.2), no gene assigned.
- Pyruvate + H+ + Glyceraldehyde3-phosphate -> CO2 + 1-deoxy-D-xylulose5-phosphate in the cytosol. 1-Deoxy-D-xylulose-5-phosphate pyruvate-lyase (carboxylating) (EC 2.2.1.7), no gene assigned.
- L-Cysteine + C15811 <-> L-Alanine + C15812 in the cytosol. L-cysteine:[ThiI] sulfurtransferase (EC 2.8.1.7), no gene assigned.